A KEGG organism pathway
Organism: Wallemia mellicola (Eukaryotes > Fungi > Basidiomycetes > Wallemiomycetes)
Genes are placed on KEGG's reference pathway by orthology. The organism may not use every step.
Only part of this genome's gene assignments is listed here.

[Reaction sequence 1]
1) GDP-mannose => GDP-4-dehydro-6-deoxy-D-mannose. GDP-mannose <=> GDP-4-dehydro-6-deoxy-D-mannose + H2O (R00888, EC 4.2.1.47). Catalysed by GDPmannose 4,6-dehydratase: WALSEDRAFT_64474.
2) GDP-4-dehydro-6-deoxy-D-mannose => GDP-L-fucose. GDP-L-fucose + NADP+ <=> GDP-4-dehydro-6-deoxy-D-mannose + NADPH + H+ (R05692, EC 1.1.1.271). Catalysed by GDP-L-fucose synthase: WALSEDRAFT_49895.

[Further reactions]
  UDP-glucose => UDP-glucuronate. UDP-glucose + H2O + 2 NAD+ <=> UDP-glucuronate + 2 NADH + 2 H+ (R00286, EC 1.1.1.22). Catalysed by UDPglucose 6-dehydrogenase: WALSEDRAFT_34969.
  D-Mannose 1-phosphate <=> GDP-mannose. GTP + D-Mannose 1-phosphate <=> Diphosphate + GDP-mannose (R00885, EC 2.7.7.13). Catalysed by mannose-1-phosphate guanylyltransferase: WALSEDRAFT_48843, WALSEDRAFT_58889.
  Ferricytochrome b5 => Ferrocytochrome b5. NADH + 2 Ferricytochrome b5 <=> NAD+ + 2 Ferrocytochrome b5 + H+ (R00100, EC 1.6.2.2). Catalysed by cytochrome-b5 reductase: WALSEDRAFT_34053, WALSEDRAFT_60496, WALSEDRAFT_62181.
  D-Glucose 1-phosphate <=> UDP-glucose. UTP + D-Glucose 1-phosphate <=> Diphosphate + UDP-glucose (R00289, EC 2.7.7.9). Catalysed by UTP--glucose-1-phosphate uridylyltransferase: WALSEDRAFT_60721.
  N-Acetyl-alpha-D-glucosamine 1-phosphate => UDP-N-acetyl-alpha-D-glucosamine. UTP + N-Acetyl-alpha-D-glucosamine 1-phosphate <=> Diphosphate + UDP-N-acetyl-alpha-D-glucosamine (R00416, EC 2.7.7.23). Catalysed by UDP-N-acetylglucosamine/UDP-N-acetylgalactosamine diphosphorylase: WALSEDRAFT_61050.

Name of this pathway: O-Antigen nucleotide sugar biosynthesis - Wallemia mellicola
KEGG pathway wse00541
Class: Metabolism > Glycan biosynthesis and metabolism

[Modules complete in this genome]
  GDP-L-Fuc biosynthesis, GDP-Man => GDP-L-Fuc (M01016)
